MapMan bin: Redox homeostasis > ascorbate-based redox regulation > ascorbate peroxidase (APX)
Species: Saccharum spontaneum
Database: MapMan bin assignment (PLAZA 5.0)
Identifier: 10.5.1
Parent bin: Redox homeostasis > ascorbate-based redox regulation

Genes assigned to this bin (26):
- Sspon.01G0052180-1C
- Sspon.01G0052180-1P
- Sspon.01G0052180-2D
- Sspon.02G0000380-1A
- Sspon.02G0000380-2B
- Sspon.02G0000380-3D
- Sspon.04G0010390-1A
- Sspon.04G0010390-1P
- Sspon.04G0010390-2B
- Sspon.04G0010390-2P
- Sspon.04G0010390-3C
- Sspon.04G0010390-3P
- Sspon.04G0010390-4P
- Sspon.05G0014310-1A
- Sspon.05G0014310-2B
- Sspon.05G0014310-3C
- Sspon.05G0014310-4D
- Sspon.05G0023420-1B
- Sspon.05G0023420-2C
- Sspon.05G0023420-3D
- Sspon.06G0003940-1A
- Sspon.06G0003940-2B
- Sspon.06G0003940-3D
- Sspon.07G0019530-1A
- Sspon.07G0019530-2B
- Sspon.07G0019530-3C
